Pathway: beta-Lactam resistance - Mucilaginibacter gotjawali
KEGG pathway mgot01501
Organism: Mucilaginibacter gotjawali (Prokaryotes > Bacteria > Bacteroidota > Mucilaginibacter)
Projected from a reference pathway through KEGG orthologs, so not all of it need apply to this organism.
Class: Human Diseases > Drug resistance: antimicrobial

The beta-lactam antibiotics are the most widely used group of antibiotics, which exert their effect by interfering with the structural crosslinking of peptidoglycans in bacterial cell walls. Over the past decades, a rapid increase in the number of beta-lactam-resistant clinical isolates is observed. Bacterial resistance to beta-lactam antibiotics can be achieved by any of the following strategies: producing inactivating enzymes called beta-lactamases, altering the beta-lactam targets of penicillin-binding proteins (PBPs), reducing transport of beta-lactams into the periplasmic space via changes in porins, and using the mechanisms for exclusion of beta-lactams by way of efflux pumps. Resistance may result from intrinsic properties of organisms, through gene mutations, and through plasmid- and transposon-specified genes.

Interactions and regulation (reference wiring, genes placed by orthology)
  ybbD indirectly inhibits mecI_1 group (mecI_1, blaI_2, blaI_1, mecI_3, mecI_2, MgSA37_00341 [blaI]).
  mecI_1 group represses expression of per1/MgSA37_04147 [penP].
  per1/MgSA37_04147 [penP] inhibits beta-Lactam antibiotics.
  beta-Lactam antibiotics inhibits mrcA_1, spoVD, penA and the complex of mdtE_1/mexA_1/bepF + tolC_1 group (tolC_1, bepC_1, oprM_1, oprM_2, oprM_3, MgSA37_03296 [tolC], MgSA37_02576 [tolC], MgSA37_01638 [tolC], MgSA37_02766 [tolC]).
  beta-Lactam antibiotics activates blaR1_1 group (blaR1_1, blaR1_2, MgSA37_02144 [blaR1], MgSA37_00342 [blaR1], MgSA37_03430 [blaR1], MgSA37_02424 [blaR1], MgSA37_03510 [blaR1]).
  blaR1_1 group inhibits mecI_1 group.

Genes
  ybbD (MgSA37_04468): putative lipoprotein YbbD precursor [K01207; EC 3.2.1.52]
  MgSA37_02144: BlaR1 peptidase M56 [K02172]
  blaR1_1 (MgSA37_04284): Regulatory protein BlaR1 [K02172]
  blaR1_2 (MgSA37_04285): Regulatory protein BlaR1 [K02172]
  MgSA37_00342: Gram-negative bacterial tonB protein [K02172]
  MgSA37_03430: BlaR1 peptidase M56 [K02172]
  MgSA37_02424: BlaR1 peptidase M56 [K02172]
  MgSA37_03510: BlaR1 peptidase M56 [K02172]
  mecI_1 (MgSA37_02425): Methicillin resistance regulatory protein MecI [K02171]
  blaI_2 (MgSA37_03509): Penicillinase repressor [K02171]
  MgSA37_00341: Penicillinase repressor [K02171]
  blaI_1 (MgSA37_02145): Penicillinase repressor [K02171]
  mecI_3 (MgSA37_04283): Methicillin resistance regulatory protein MecI [K02171]
  mecI_2 (MgSA37_03429): Methicillin resistance regulatory protein MecI [K02171]
  MgSA37_04147: hypothetical protein [K17836; EC 3.5.2.6]
  per1 (MgSA37_03986): Extended-spectrum beta-lactamase PER-1 precursor [K17836; EC 3.5.2.6]
  mdtE_1 (MgSA37_01640): Multidrug resistance protein MdtE precursor [K03585]
  mexA_1 (MgSA37_00803): Multidrug resistance protein MexA precursor [K03585]
  bepF (MgSA37_00862): Efflux pump periplasmic linker BepF [K03585]
  oprM_1 (MgSA37_00805): Outer membrane protein OprM precursor [K18139]
  oprM_2 (MgSA37_00860): Outer membrane protein OprM precursor [K18139]
  oprM_3 (MgSA37_01702): Outer membrane protein OprM precursor [K18139]
  tolC_1 (MgSA37_02725): Outer membrane protein TolC precursor [K12340]
  MgSA37_03296: Outer membrane efflux protein [K12340]
  MgSA37_02576: outer membrane channel protein [K12340]
  bepC_1 (MgSA37_00513): Outer membrane efflux protein BepC precursor [K12340]
  MgSA37_01638: Outer membrane efflux protein [K12340]
  MgSA37_02766: Outer membrane efflux protein [K12340]
  mrcA_1 (MgSA37_02697): Penicillin-binding protein 1A [K05366; EC 2.4.99.28, 3.4.16.4]
  spoVD (MgSA37_04076): Stage V sporulation protein D [K05515; EC 3.4.16.4]
  penA (MgSA37_04225): Penicillin-binding protein 2 [K03587; EC 3.4.16.4]

Modules complete in this genome
  beta-Lactam resistance, Bla system (M00627)
